MapMan bin: Cell cycle organisation > mitosis and meiosis > chromatin condensation > condensin II complex
Species: Punica granatum
Database: MapMan bin assignment (PLAZA 5.0)
Identifier: 13.3.1.3
Parent bin: Cell cycle organisation > mitosis and meiosis > chromatin condensation
Child terms with annotated genes: Cell cycle organisation > mitosis and meiosis > chromatin condensation > condensin II complex > component CAP-D2B (1); Cell cycle organisation > mitosis and meiosis > chromatin condensation > condensin II complex > component CAP-G2 (1); Cell cycle organisation > mitosis and meiosis > chromatin condensation > condensin II complex > component CAP-H2 (2)

Cell cycle organisation > mitosis and meiosis > chromatin condensation > condensin II complex > component CAP-D2B (1):
PGR031G1922

Cell cycle organisation > mitosis and meiosis > chromatin condensation > condensin II complex > component CAP-G2 (1):
PGR102G1358

Cell cycle organisation > mitosis and meiosis > chromatin condensation > condensin II complex > component CAP-H2 (2):
- PGR004G0276
- PGR004G0772
